Sulfur relay system - Actinomadura graeca
KEGG pathway agra04122
Organism: Actinomadura graeca (Prokaryotes > Bacteria > Actinomycetota > Actinomadura)
Projected from a reference pathway through KEGG orthologs, so not all of it need apply to this organism.
Only part of this genome's gene assignments is listed here.
Class: Genetic Information Processing > Folding, sorting and degradation

## Interactions and regulation (reference wiring, genes placed by orthology)
* Key: -> activation, -| inhibition, => induced expression, =| repressed expression, --- binding, -+- dissociation, ..> indirect effect, -/- lost interaction, ... state change.
* AGRA3207_005351 [moaD]/AGRA3207_003288 [moaX] --- moeZ/AGRA3207_000874 [moeB]
* AGRA3207_005351 [moaD]/AGRA3207_003288 [moaX] -> AGRA3207_003288 [moaX]
* AGRA3207_006187 [iscS]/AGRA3207_006723 [iscS] -> moeZ/AGRA3207_000874 [moeB]
* AGRA3207_006187 [iscS]/AGRA3207_006723 [iscS] -> thiI

## Genes
* mnmA (AGRA3207_006190): tRNA-uridine 2-sulfurtransferase [K00566; EC 2.8.1.13]
* thiI (AGRA3207_006769): tRNA uracil 4-sulfurtransferase [K03151; EC 2.8.1.4]
* thiS (AGRA3207_006782): sulfur carrier protein [K03154]
* AGRA3207_005351: MoaD/ThiS family protein [K03636]
* moaC (AGRA3207_003289): cyclic pyranopterin monophosphate synthase [K03637; EC 4.6.1.17]
* moaC (AGRA3207_005528): cyclic pyranopterin monophosphate synthase [K03637; EC 4.6.1.17]
* moaA (AGRA3207_000552): GTP 3',8-cyclase [K03639; EC 4.1.99.22]
* moaA (AGRA3207_003290): GTP 3',8-cyclase [K03639; EC 4.1.99.22]
* AGRA3207_006187: cysteine desulfurase [K04487; EC 2.8.1.7]
* AGRA3207_006723: cysteine desulfurase [K04487; EC 2.8.1.7]
* AGRA3207_000874: ThiF family adenylyltransferase [K21029; EC 2.7.7.80]
* AGRA3207_003288: molybdenum cofactor biosynthesis protein MoaE [K21142; EC 2.8.1.12]
* moeZ (AGRA3207_005938): sulfur-carrier protein adenylyltransferase/sulfurtransferase [K21147; EC 2.7.7.80, 2.7.7.-, 2.8.1.11, 2.8.1.-]
